A KEGG organism pathway
Organism: Streptomyces roseirectus (Prokaryotes > Bacteria > Actinomycetota > Streptomyces)
The steps and any description are KEGG's general ones. This genome's genes are matched to them by orthology.

Reaction sequence 1
Step 1: Propanoyl-CoA => (S)-Methylmalonyl-CoA. ATP + Propanoyl-CoA + HCO3- <=> ADP + Orthophosphate + (S)-Methylmalonyl-CoA (R01859, EC 6.4.1.3). Catalysed by propionyl-CoA carboxylase alpha subunit: IAG44_23135; propionyl-CoA carboxylase beta subunit: IAG44_14695; acetyl-CoA/propionyl-CoA/long-chain acyl-CoA carboxylase, biotin carboxylase, biotin carboxyl carrier protein: IAG44_41415, IAG44_14720.
Step 2: (S)-Methylmalonyl-CoA <=> (R)-Methylmalonyl-CoA. (R)-Methylmalonyl-CoA <=> (S)-Methylmalonyl-CoA (R02765, EC 5.1.99.1). Catalysed by methylmalonyl-CoA/ethylmalonyl-CoA epimerase: mce (IAG44_12190).
Step 3: (R)-Methylmalonyl-CoA <=> Succinyl-CoA (R00833, EC 5.4.99.2). Catalysed by methylmalonyl-CoA mutase: IAG44_42680, scpA (IAG44_42685); methylmalonyl-CoA mutase, N-terminal domain: IAG44_14985.

Reaction sequence 2 (genes listed for only part of it)
Step 1: L-Leucine <=> 4-Methyl-2-oxopentanoate. L-Leucine + 2-Oxoglutarate <=> 4-Methyl-2-oxopentanoate + L-Glutamate (R01090, EC 2.6.1.42). Catalysed by branched-chain amino acid aminotransferase: IAG44_32860, IAG44_01900, IAG44_11420.
Step 2: 4-Methyl-2-oxopentanoate + Enzyme N6-(lipoyl)lysine => [Dihydrolipoyllysine-residue (2-methylpropanoyl)transferase] S-(3-methylbutanoyl)dihydrolipoyllysine. 4-Methyl-2-oxopentanoate + Thiamin diphosphate <=> 3-Methyl-1-hydroxybutyl-ThPP + CO2 (R07601, EC 1.2.4.4). Catalysed by 2-oxoisovalerate dehydrogenase E1 component subunit alpha: pdhA (IAG44_19730), pdhA (IAG44_19800), IAG44_03565; 2-oxoisovalerate dehydrogenase E1 component subunit beta: IAG44_19725, IAG44_19795. Then: 3-Methyl-1-hydroxybutyl-ThPP + Enzyme N6-(lipoyl)lysine <=> [Dihydrolipoyllysine-residue (2-methylpropanoyl)transferase] S-(3-methylbutanoyl)dihydrolipoyllysine + Thiamin diphosphate (R07602, EC 1.2.4.4). Catalysed by 2-oxoisovalerate dehydrogenase E1 component subunit alpha: pdhA, IAG44_03565; 2-oxoisovalerate dehydrogenase E1 component subunit beta: IAG44_19725, IAG44_19795.
Step 3: [Dihydrolipoyllysine-residue (2-methylpropanoyl)transferase] S-(3-methylbutanoyl)dihydrolipoyllysine => 3-Methylbutanoyl-CoA + Enzyme N6-(dihydrolipoyl)lysine. 3-Methylbutanoyl-CoA + Enzyme N6-(dihydrolipoyl)lysine <=> CoA + [Dihydrolipoyllysine-residue (2-methylpropanoyl)transferase] S-(3-methylbutanoyl)dihydrolipoyllysine (R04097, EC 2.3.1.168). Catalysed by 2-oxoisovalerate dehydrogenase E2 component (dihydrolipoyl transacylase): IAG44_19720, IAG44_19790.
Step 4: Enzyme N6-(dihydrolipoyl)lysine => Enzyme N6-(lipoyl)lysine. Enzyme N6-(dihydrolipoyl)lysine + NAD+ <=> Enzyme N6-(lipoyl)lysine + NADH + H+ (R07618, EC 1.8.1.4). Catalysed by dihydrolipoyl dehydrogenase: lpdA (IAG44_29265), lpdA (IAG44_07485).
Step 5: From the product of step 3: 3-Methylbutanoyl-CoA => 3-Methylcrotonyl-CoA. 3-Methylbutanoyl-CoA + FAD <=> 3-Methylcrotonyl-CoA + FADH2 (R04095, EC 1.3.8.7). Catalysed by acyl-CoA dehydrogenase: IAG44_31945, IAG44_09415.
Step 6: 3-Methylcrotonyl-CoA => 3-Methylglutaconyl-CoA. ATP + 3-Methylcrotonyl-CoA + HCO3- <=> ADP + Orthophosphate + 3-Methylglutaconyl-CoA (R04138, EC 6.4.1.4). Catalysed by 3-methylcrotonyl-CoA carboxylase alpha subunit: IAG44_26070; 3-methylcrotonyl-CoA carboxylase beta subunit: IAG44_26075.
Step 7: 3-Methylglutaconyl-CoA <=> (S)-3-Hydroxy-3-methylglutaryl-CoA. Reaction R02085. No gene is listed for this step.
Step 8: (S)-3-Hydroxy-3-methylglutaryl-CoA => Acetoacetate. (S)-3-Hydroxy-3-methylglutaryl-CoA <=> Acetyl-CoA + Acetoacetate (R01360, EC 4.1.3.4). Catalysed by hydroxymethylglutaryl-CoA lyase: IAG44_26065.

Further reactions
L-Leucine <=> 4-Methyl-2-oxopentanoate. L-Leucine + H2O + NAD+ <=> 4-Methyl-2-oxopentanoate + Ammonia + NADH + H+ (R01088, EC 1.4.1.9). Catalysed by leucine dehydrogenase: IAG44_00595.
3-Methyl-2-oxobutanoic acid + Thiamin diphosphate => 2-Methyl-1-hydroxypropyl-ThPP. 3-Methyl-2-oxobutanoic acid + Thiamin diphosphate <=> 2-Methyl-1-hydroxypropyl-ThPP + CO2 (R07599, EC 1.2.4.4). Catalysed by 2-oxoisovalerate dehydrogenase E1 component subunit alpha: pdhA, IAG44_03565; 2-oxoisovalerate dehydrogenase E1 component subunit beta: IAG44_19725, IAG44_19795.
2-Methyl-1-hydroxypropyl-ThPP + Enzyme N6-(lipoyl)lysine <=> [Dihydrolipoyllysine-residue (2-methylpropanoyl)transferase] S-(2-methylpropanoyl)dihydrolipoyllysine + Thiamin diphosphate (R07600, EC 1.2.4.4). Catalysed by 2-oxoisovalerate dehydrogenase E1 component subunit alpha: pdhA, IAG44_03565; 2-oxoisovalerate dehydrogenase E1 component subunit beta: IAG44_19725, IAG44_19795.
(S)-3-Methyl-2-oxopentanoic acid + Thiamin diphosphate => 2-Methyl-1-hydroxybutyl-ThPP. (S)-3-Methyl-2-oxopentanoic acid + Thiamin diphosphate <=> 2-Methyl-1-hydroxybutyl-ThPP + CO2 (R07603, EC 1.2.4.4). Catalysed by 2-oxoisovalerate dehydrogenase E1 component subunit alpha: pdhA, IAG44_03565; 2-oxoisovalerate dehydrogenase E1 component subunit beta: IAG44_19725, IAG44_19795.
Enzyme N6-(lipoyl)lysine + 2-Methyl-1-hydroxybutyl-ThPP => [Dihydrolipoyllysine-residue (2-methylpropanoyl)transferase] S-(2-methylbutanoyl)dihydrolipoyllysine + Thiamin diphosphate. 2-Methyl-1-hydroxybutyl-ThPP + Enzyme N6-(lipoyl)lysine <=> [Dihydrolipoyllysine-residue (2-methylpropanoyl)transferase] S-(2-methylbutanoyl)dihydrolipoyllysine + Thiamin diphosphate (R07604, EC 1.2.4.4). Catalysed by 2-oxoisovalerate dehydrogenase E1 component subunit alpha: pdhA, IAG44_03565; 2-oxoisovalerate dehydrogenase E1 component subunit beta: IAG44_19725, IAG44_19795.
[Dihydrolipoyllysine-residue (2-methylpropanoyl)transferase] S-(2-methylbutanoyl)dihydrolipoyllysine => (S)-2-Methylbutanoyl-CoA + Enzyme N6-(dihydrolipoyl)lysine. (S)-2-Methylbutanoyl-CoA + Enzyme N6-(dihydrolipoyl)lysine <=> CoA + [Dihydrolipoyllysine-residue (2-methylpropanoyl)transferase] S-(2-methylbutanoyl)dihydrolipoyllysine (R03174, EC 2.3.1.168). Catalysed by 2-oxoisovalerate dehydrogenase E2 component (dihydrolipoyl transacylase): IAG44_19720, IAG44_19790.
(S)-2-Methylbutanoyl-CoA => 2-Methylbut-2-enoyl-CoA. (S)-2-Methylbutanoyl-CoA + Acceptor <=> 2-Methylbut-2-enoyl-CoA + Reduced acceptor (R03172, EC 1.3.8.5, 1.3.8.7). Catalysed by acyl-CoA dehydrogenase: IAG44_31945, IAG44_09415; short-chain 2-methylacyl-CoA dehydrogenase: IAG44_26060.
2-Methylbut-2-enoyl-CoA => (2S,3S)-3-Hydroxy-2-methylbutanoyl-CoA. (2S,3S)-3-Hydroxy-2-methylbutanoyl-CoA <=> 2-Methylbut-2-enoyl-CoA + H2O (R04204, EC 4.2.1.17). Catalysed by enoyl-CoA hydratase: IAG44_11860; 3-hydroxyacyl-CoA dehydrogenase / enoyl-CoA hydratase / 3-hydroxybutyryl-CoA epimerase: IAG44_06315.
(2S,3S)-3-Hydroxy-2-methylbutanoyl-CoA <=> 2-Methylacetoacetyl-CoA. (2S,3S)-3-Hydroxy-2-methylbutanoyl-CoA + NAD+ <=> 2-Methylacetoacetyl-CoA + NADH + H+ (R04203, EC 1.1.1.35). Catalysed by 3-hydroxyacyl-CoA dehydrogenase / enoyl-CoA hydratase / 3-hydroxybutyryl-CoA epimerase: IAG44_06315.
2-Methylacetoacetyl-CoA => Propanoyl-CoA + Acetyl-CoA. Propanoyl-CoA + Acetyl-CoA <=> CoA + 2-Methylacetoacetyl-CoA (R00927, EC 2.3.1.16). Catalysed by acetyl-CoA acyltransferase: IAG44_33970, IAG44_09090.
Acetyl-CoA <=> Acetoacetyl-CoA. 2 Acetyl-CoA <=> CoA + Acetoacetyl-CoA (R00238, EC 2.3.1.16, 2.3.1.9). Catalysed by acetyl-CoA C-acetyltransferase: IAG44_16715, IAG44_24610, IAG44_28490, IAG44_30100, IAG44_02835, IAG44_06320, IAG44_12185; acetyl-CoA acyltransferase: IAG44_33970, IAG44_09090.
Acetyl-CoA + Acetoacetyl-CoA => (S)-3-Hydroxy-3-methylglutaryl-CoA. (S)-3-Hydroxy-3-methylglutaryl-CoA + CoA <=> Acetyl-CoA + H2O + Acetoacetyl-CoA (R01978, EC 2.3.3.10). Catalysed by hydroxymethylglutaryl-CoA synthase: IAG44_38265.
[Dihydrolipoyllysine-residue (2-methylpropanoyl)transferase] S-(2-methylpropanoyl)dihydrolipoyllysine => 2-Methylpropanoyl-CoA + Enzyme N6-(dihydrolipoyl)lysine. 2-Methylpropanoyl-CoA + Enzyme N6-(dihydrolipoyl)lysine <=> CoA + [Dihydrolipoyllysine-residue (2-methylpropanoyl)transferase] S-(2-methylpropanoyl)dihydrolipoyllysine (R02662, EC 2.3.1.168). Catalysed by 2-oxoisovalerate dehydrogenase E2 component (dihydrolipoyl transacylase): IAG44_19720, IAG44_19790.
2-Methylpropanoyl-CoA => 2-Methylprop-2-enoyl-CoA. 2-Methylpropanoyl-CoA + Acceptor <=> 2-Methylprop-2-enoyl-CoA + Reduced acceptor (R02661, EC 1.3.8.5, 1.3.8.7). Catalysed by acyl-CoA dehydrogenase: IAG44_31945, IAG44_09415; short-chain 2-methylacyl-CoA dehydrogenase: IAG44_26060.
2-Methylprop-2-enoyl-CoA => (S)-3-Hydroxyisobutyryl-CoA. 2-Methylprop-2-enoyl-CoA + H2O <=> (S)-3-Hydroxyisobutyryl-CoA (R04224, EC 4.2.1.17). Catalysed by enoyl-CoA hydratase: IAG44_11860; 3-hydroxyacyl-CoA dehydrogenase / enoyl-CoA hydratase / 3-hydroxybutyryl-CoA epimerase: IAG44_06315.
(S)-3-Hydroxyisobutyrate <=> (S)-Methylmalonate semialdehyde. (S)-3-Hydroxyisobutyrate + NAD+ <=> (S)-Methylmalonate semialdehyde + NADH + H+ (R05066, EC 1.1.1.31). Catalysed by 3-hydroxyisobutyrate dehydrogenase: IAG44_40410, IAG44_05135.
(S)-Methylmalonate semialdehyde => Methylmalonate. (S)-Methylmalonate semialdehyde + NAD+ + H2O <=> Methylmalonate + NADH + H+ (R03869, EC 1.2.1.3). Catalysed by aldehyde dehydrogenase (NAD+): IAG44_17455, IAG44_28515, IAG44_36410, IAG44_02745, IAG44_14760.
Methylmalonate => (R)-Methylmalonyl-CoA. Methylmalonate + CoA + ATP <=> (R)-Methylmalonyl-CoA + AMP + Diphosphate (R03383, EC 6.2.1.-). Catalysed by malonyl-CoA/methylmalonyl-CoA synthetase: IAG44_27995.
3-Methylcrotonyl-CoA <=> 3-Hydroxyisovaleryl-CoA. 3-Hydroxyisovaleryl-CoA <=> 3-Methylcrotonyl-CoA + H2O (R04137, EC 4.2.1.17). Catalysed by enoyl-CoA hydratase: IAG44_11860; 3-hydroxyacyl-CoA dehydrogenase / enoyl-CoA hydratase / 3-hydroxybutyryl-CoA epimerase: IAG44_06315.
Acetoacetate <=> Acetoacetyl-CoA. Succinyl-CoA + Acetoacetate <=> Succinate + Acetoacetyl-CoA (R00410, EC 2.8.3.5). Catalysed by 3-oxoacid CoA-transferase subunit A: IAG44_06425; 3-oxoacid CoA-transferase subunit B: IAG44_06430.
Acetoacetate => Acetoacetyl-CoA. ATP + Acetoacetate + CoA <=> AMP + Diphosphate + Acetoacetyl-CoA (R01357, EC 6.2.1.16). Catalysed by acetoacetyl-CoA synthetase: IAG44_33595, IAG44_36115.
L-Valine <=> 3-Methyl-2-oxobutanoic acid. L-Valine + 2-Oxoglutarate <=> 3-Methyl-2-oxobutanoic acid + L-Glutamate (R01214, EC 2.6.1.42). Catalysed by branched-chain amino acid aminotransferase: IAG44_32860, IAG44_01900, IAG44_11420.
L-Valine <=> 3-Methyl-2-oxobutanoic acid. L-Valine + H2O + NAD+ <=> 3-Methyl-2-oxobutanoic acid + Ammonia + NADH + H+ (R01434, EC 1.4.1.23, 1.4.1.9). Catalysed by leucine dehydrogenase: IAG44_00595; valine dehydrogenase (NAD+): IAG44_21765.
2-Methyl-3-oxopropanoate => Propanoyl-CoA. 2-Methyl-3-oxopropanoate + CoA + NAD+ <=> Propanoyl-CoA + CO2 + NADH + H+ (R00922, EC 1.2.1.27). Catalysed by malonate-semialdehyde dehydrogenase (acetylating) / methylmalonate-semialdehyde dehydrogenase: mmsA (IAG44_26435).
L-Isoleucine <=> (S)-3-Methyl-2-oxopentanoic acid. L-Isoleucine + 2-Oxoglutarate <=> (S)-3-Methyl-2-oxopentanoic acid + L-Glutamate (R02199, EC 2.6.1.42). Catalysed by branched-chain amino acid aminotransferase: IAG44_32860, IAG44_01900, IAG44_11420.
L-3-Aminoisobutanoate <=> (S)-Methylmalonate semialdehyde. L-3-Aminoisobutanoate + 2-Oxoglutarate <=> (S)-Methylmalonate semialdehyde + L-Glutamate (R04188, EC 2.6.1.22). Catalysed by 4-aminobutyrate aminotransferase / (S)-3-amino-2-methylpropionate transaminase / 5-aminovalerate transaminase: IAG44_01790, gabT (IAG44_10765).

The pathway described above: Valine, leucine and isoleucine degradation - Streptomyces roseirectus
KEGG pathway sroi00280
Class: Metabolism > Amino acid metabolism

Modules complete in this genome
Propanoyl-CoA metabolism, propanoyl-CoA => succinyl-CoA (M00741)
